# Pyrimidine metabolism - Thermococcus piezophilus
KEGG pathway tpie00240
Organism: Thermococcus piezophilus (Prokaryotes > Archaea > Methanobacteriota > Thermococcus)
Derived from the reference map by orthology, which does not show that the pathway is active here.
Class: Metabolism > Nucleotide metabolism

[Pyrimidine ribonucleotide biosynthesis, UMP => UDP/UTP,CDP/CTP (module M00052, complete in this genome)]
1) UMP <=> UDP. ATP + UMP <=> ADP + UDP (R00158, EC 2.7.4.22). Catalysed by uridylate kinase: A7C91_01940.
2) UDP <=> UTP. ATP + UDP <=> ADP + UTP (R00156, EC 2.7.4.6). Catalysed by nucleoside-diphosphate kinase: A7C91_00340.
3) UTP => CTP. ATP + UTP + Ammonia <=> ADP + Orthophosphate + CTP (R00571, EC 6.3.4.2). Catalysed by CTP synthase: A7C91_07775. Alternatively: ATP + UTP + L-Glutamine + H2O <=> ADP + Orthophosphate + CTP + L-Glutamate (R00573, EC 6.3.4.2). Catalysed by CTP synthase: A7C91_07775.
4) CTP <=> CDP. ATP + CDP <=> ADP + CTP (R00570, EC 2.7.4.6). Catalysed by nucleoside-diphosphate kinase: A7C91_00340.

[Pyrimidine deoxyribonucleotide biosynthesis, UDP => dTTP (module M00938, partly present)]
1) UDP => dUDP. dUDP + Thioredoxin disulfide + H2O <=> Thioredoxin + UDP (R02018, EC 1.17.4.1). Catalysed by ribonucleoside-diphosphate reductase alpha chain: A7C91_02975.
2) dUDP <=> dUTP. ATP + dUDP <=> ADP + dUTP (R02331, EC 2.7.4.6). Catalysed by nucleoside-diphosphate kinase: A7C91_00340.
3) dUTP => dUMP. Reaction R02100. No gene is listed for this step.
4) dUMP => dTMP. 5,10-Methylenetetrahydrofolate + dUMP + NADPH + H+ <=> Tetrahydrofolate + dTMP + NADP+ (R06613, EC 2.1.1.148). Catalysed by thymidylate synthase (FAD): A7C91_08200.
5) dTMP => dTDP. ATP + dTMP <=> ADP + dTDP (R02094, EC 2.7.4.9). Catalysed by dTMP kinase: A7C91_07400.
6) dTDP <=> dTTP. ATP + dTDP <=> ADP + dTTP (R02093, EC 2.7.4.6). Catalysed by nucleoside-diphosphate kinase: A7C91_00340.

[Deoxyribonucleotide biosynthesis, ADP/GDP/CDP/UDP => dATP/dGTP/dCTP/dUTP (module M00053, partly present)]
1) ADP => dADP. dADP + Thioredoxin disulfide + H2O <=> Thioredoxin + ADP (R02017, EC 1.17.4.1). Catalysed by ribonucleoside-diphosphate reductase alpha chain: A7C91_02975.
2) dADP => dATP. ATP + dADP <=> ADP + dATP (R01137, EC 2.7.4.6). Catalysed by nucleoside-diphosphate kinase: A7C91_00340.
3) New starting compound: GDP => dGDP. dGDP + Thioredoxin disulfide + H2O <=> GDP + Thioredoxin (R02019, EC 1.17.4.1). Catalysed by ribonucleoside-diphosphate reductase alpha chain: A7C91_02975.
4) dGDP => dGTP. ATP + dGDP <=> ADP + dGTP (R01857, EC 2.7.4.6). Catalysed by nucleoside-diphosphate kinase: A7C91_00340.
5) New starting compound: CDP => dCDP. dCDP + Thioredoxin disulfide + H2O <=> Thioredoxin + CDP (R02024, EC 1.17.4.1). Catalysed by ribonucleoside-diphosphate reductase alpha chain: A7C91_02975.
6) dCDP <=> dCTP. ATP + dCDP <=> ADP + dCTP (R02326, EC 2.7.4.6). Catalysed by nucleoside-diphosphate kinase: A7C91_00340.
7) New starting compound: UDP => dUDP. Reaction R02018 (A7C91_02975), as in step 1 of module M00938.
8) dUDP <=> dUTP. Reaction R02331 (A7C91_00340), as in step 2 of module M00938.

[Further reactions]
- Carbamoyl phosphate => N-Carbamoyl-L-aspartate. Carbamoyl phosphate + L-Aspartate <=> Orthophosphate + N-Carbamoyl-L-aspartate (R01397, EC 2.1.3.2). Catalysed by aspartate carbamoyltransferase catalytic subunit: A7C91_02800; aspartate carbamoyltransferase regulatory subunit: A7C91_02805.
- (S)-Dihydroorotate <=> Orotate. (S)-Dihydroorotate + NAD+ <=> Orotate + H+ + NADH (R01869, EC 1.3.1.14). Catalysed by dihydroorotate dehydrogenase electron transfer subunit: A7C91_03280; dihydroorotate dehydrogenase (NAD+) catalytic subunit: A7C91_01905.
- Orotate + 5-Phospho-alpha-D-ribose 1-diphosphate <=> Orotidine 5'-phosphate. Orotidine 5'-phosphate + Diphosphate <=> Orotate + 5-Phospho-alpha-D-ribose 1-diphosphate (R01870, EC 2.4.2.10). Catalysed by orotate phosphoribosyltransferase: A7C91_04655.
- Uracil => UMP. UMP + Diphosphate <=> Uracil + 5-Phospho-alpha-D-ribose 1-diphosphate (R00966, EC 2.4.2.9). Catalysed by uracil phosphoribosyltransferase: A7C91_06815.
- UMP => Uridine. UMP + H2O <=> Uridine + Orthophosphate (R00963, EC 3.1.3.5). Catalysed by 5'/3'-nucleotidase: A7C91_08965.
- UMP => Uracil. UMP + Orthophosphate <=> Uracil + D-Ribose 1,5-bisphosphate (R10838, EC 2.4.2.57). Catalysed by AMP phosphorylase: A7C91_00800.
- Uridine <=> Uracil. Uridine + Orthophosphate <=> Uracil + alpha-D-Ribose 1-phosphate (R01876, EC 2.4.2.3). Catalysed by uridine phosphorylase: A7C91_06615.
- dUMP => dUDP. ATP + dUMP <=> ADP + dUDP (R02098, EC 2.7.4.9). Catalysed by dTMP kinase: A7C91_07400.
- dUMP => Deoxyuridine. dUMP + H2O <=> Deoxyuridine + Orthophosphate (R02102, EC 3.1.3.5). Catalysed by 5'/3'-nucleotidase: A7C91_08965.
- Deoxyuridine => dUMP. ATP + Deoxyuridine <=> ADP + dUMP (R02099, EC 2.7.1.21). Catalysed by thymidine kinase: A7C91_01615.
- Deoxyuridine <=> Uracil. Deoxyuridine + Orthophosphate <=> Uracil + 2-Deoxy-D-ribose 1-phosphate (R02484, EC 2.4.2.3). Catalysed by uridine phosphorylase: A7C91_06615.
- dTMP => Thymidine. dTMP + H2O <=> Thymidine + Orthophosphate (R01569, EC 3.1.3.5). Catalysed by 5'/3'-nucleotidase: A7C91_08965.
- Thymidine => dTMP. ATP + Thymidine <=> ADP + dTMP (R01567, EC 2.7.1.21). Catalysed by thymidine kinase: A7C91_01615.
- dTTP => dTMP. dTTP + H2O <=> dTMP + Diphosphate (R11323, EC 3.6.1.-). Catalysed by nucleoside triphosphate pyrophosphatase: A7C91_00895.
- UTP => UMP. UTP + H2O <=> UMP + Diphosphate (R00662, EC 3.6.1.-). Catalysed by nucleoside triphosphate pyrophosphatase: A7C91_00895.
- CTP => CMP. CTP + H2O <=> CMP + Diphosphate (R00515, EC 3.6.1.-). Catalysed by nucleoside triphosphate pyrophosphatase: A7C91_00895.
- Cytidine => CMP. ATP + Cytidine <=> ADP + CMP (R00513, EC 2.7.1.213). Catalysed by cytidine kinase: A7C91_03685.
- CMP => Cytidine. CMP + H2O <=> Cytidine + Orthophosphate (R00511, EC 3.1.3.5). Catalysed by 5'/3'-nucleotidase: A7C91_08965.
- CMP <=> CDP. ATP + CMP <=> ADP + CDP (R00512, EC 2.7.4.25). Catalysed by CMP/dCMP kinase: A7C91_06400.
- CMP => Cytosine. CMP + Orthophosphate <=> Cytosine + D-Ribose 1,5-bisphosphate (R10837, EC 2.4.2.57). Catalysed by AMP phosphorylase: A7C91_00800.
- dCMP => dUMP. dCMP + H2O <=> dUMP + Ammonia (R01663, EC 3.5.4.12). Catalysed by dCMP deaminase: A7C91_02515.
- dCMP => Deoxycytidine. dCMP + H2O <=> Deoxycytidine + Orthophosphate (R01664, EC 3.1.3.5). Catalysed by 5'/3'-nucleotidase: A7C91_08965.
- dCMP <=> dCDP. ATP + dCMP <=> ADP + dCDP (R01665, EC 2.7.4.25). Catalysed by CMP/dCMP kinase: A7C91_06400.
- 2'-Deoxy-5-hydroxymethylcytidine-5'-diphosphate => 2'-Deoxy-5-hydroxymethylcytidine-5'-triphosphate. 2'-Deoxy-5-hydroxymethylcytidine-5'-diphosphate + ATP <=> 2'-Deoxy-5-hydroxymethylcytidine-5'-triphosphate + ADP (R00139, EC 2.7.4.6). Catalysed by nucleoside-diphosphate kinase: A7C91_00340.
- 3'-UMP => Uridine. 3'-UMP + H2O <=> Uridine + Orthophosphate (R01877, EC 3.1.3.6). Catalysed by 5'/3'-nucleotidase: A7C91_08965.
- 3'-CMP => Cytidine. 3'-CMP + H2O <=> Cytidine + Orthophosphate (R02370, EC 3.1.3.6). Catalysed by 5'/3'-nucleotidase: A7C91_08965.

[Modules complete in this genome]
- Pyrimidine ribonucleotide biosynthesis, UMP => UDP/UTP,CDP/CTP (M00052)
